A KEGG organism pathway
Organism: Richelia sinica (Prokaryotes > Bacteria > Cyanobacteriota > Richelia)
Genes are placed on KEGG's reference pathway by orthology. The organism may not use every step.

Reaction sequence 1
1) D-Glucose 1-phosphate => dTDP-glucose. dTTP + D-Glucose 1-phosphate <=> Diphosphate + dTDP-glucose (R02328, EC 2.7.7.24). Catalysed by glucose-1-phosphate thymidylyltransferase: B6N60_00185.
2) dTDP-glucose => dTDP-4-oxo-6-deoxy-D-glucose. dTDP-glucose <=> dTDP-4-oxo-6-deoxy-D-glucose + H2O (R06513, EC 4.2.1.46). Catalysed by dTDP-glucose 4,6-dehydratase: B6N60_05245.
3) dTDP-4-oxo-6-deoxy-D-glucose <=> dTDP-4-dehydro-beta-L-rhamnose (R06514, EC 5.1.3.13). Catalysed by dTDP-4-dehydrorhamnose 3,5-epimerase: B6N60_02292, B6N60_00183.
4) dTDP-4-dehydro-beta-L-rhamnose => dTDP-L-rhamnose. dTDP-L-rhamnose + NADP+ <=> dTDP-4-dehydro-beta-L-rhamnose + NADPH + H+ (R02777, EC 1.1.1.133). Catalysed by dTDP-4-dehydrorhamnose reductase: B6N60_01891, B6N60_00184.

Further reactions
1D-myo-Inositol 3-phosphate => myo-Inositol. 1D-myo-Inositol 3-phosphate + H2O <=> myo-Inositol + Orthophosphate (R01187, EC 3.1.3.25). Catalysed by myo-inositol-1(or 4)-monophosphatase: B6N60_01965, B6N60_00728.
D-Glucose => D-Glucose 6-phosphate. ATP + D-Glucose <=> ADP + D-Glucose 6-phosphate (R00299, EC 2.7.1.2). Catalysed by glucokinase: B6N60_04059; glucokinase: B6N60_02841, B6N60_00902.

Compounds on the reference map, across all species
D-Glucose; D-Glucose 6-phosphate; D-Glucose 1-phosphate; myo-Inositol; Streptomycin; dTDP-4-dehydro-beta-L-rhamnose; 2,4,6/3,5-Pentahydroxycyclohexanone; dTDP-glucose; Streptidine 6-phosphate; Streptomycin 6-phosphate; 1-Amino-1-deoxy-scyllo-inositol; Dihydrostreptomycin 6-phosphate; 1-Amino-1-deoxy-scyllo-inositol 4-phosphate; 1-Guanidino-1-deoxy-scyllo-inositol 4-phosphate; 1D-1-Guanidino-3-amino-1,3-dideoxy-scyllo-inositol; dTDP-L-rhamnose; dTDP-L-dihydrostreptose; 1D-myo-Inositol 3-phosphate; 1-Guanidino-1-deoxy-scyllo-inositol; 1D-1-Guanidino-1-deoxy-3-dehydro-scyllo-inositol; O-(1->4)-alpha-L-Dihydrostreptosyl-streptidine 6-phosphate; NDP-N-methyl-L-glucosamine; N1-Amidinostreptamine 6-phosphate; dTDP-4-oxo-6-deoxy-D-glucose

The pathway described above: Streptomycin biosynthesis - Richelia sinica
KEGG pathway rsin00521
Class: Metabolism > Biosynthesis of other secondary metabolites

Streptomycin is an aminocyclitol-aminoglycoside antibiotic produced by Streptomyces griseus. Streptomycin consists of aminocyclitol (streptidine), 6-deoxyhexose (streptose), and N-methyl-L-glucosamine moieties, which are formed by independent biosynthetic pathways. All of the moieties are derived from D-glucose. The streptidine moiety is synthesized via myo-inositol, which is then oxidized at C-1 and transaminated to give scyllo-inosamine. After phosphorylation, the compound is transamidinated by arginine. The same procedure is repeated at the C-3 position. The streptose moiety is made from D-glucose via a dTDP-glucose pathway. The exact biosynthetic route for the N-methyl-L-glucosamine moiety is unknown, though the biosynthetic gene cluster have been proposed.

Modules complete in this genome
dTDP-L-Rha biosynthesis, Glc-1P => dTDP-L-Rha (M00793)

Related pathways
Polyketide sugar unit biosynthesis
